Pathway: Mismatch repair - Alteromonas macleodii English Channel 673
KEGG pathway amg03430
Organism: Alteromonas macleodii English Channel 673 (Prokaryotes > Bacteria > other Gammaproteobacteria > Alteromonas)
Genes are placed on KEGG's reference pathway by orthology. The organism may not use every step.
Class: Genetic Information Processing > Replication and repair

DNA mismatch repair (MMR) is a highly conserved biological pathway that plays a key role in maintaining genomic stability. MMR corrects DNA mismatches generated during DNA replication, thereby preventing mutations from becoming permanent in dividing cells. MMR also suppresses homologous recombination and was recently shown to play a role in DNA damage signaling. Defects in MMR are associated with genome-wide instability, predisposition to certain types of cancer including HNPCC, resistance to certain chemotherapeutic agents, and abnormalities in meiosis and sterility in mammalian systems. The Escherichia coli MMR pathway has been extensively studied and is well characterized. In E. coli, the mismatch-activated MutS-MutL-ATP complex licenses MutH to incise the nearest unmethylated GATC sequence. UvrD and an exonuclease generate a gap. This gap is filled by pol III and DNA ligase. The GATC sites are then methylated by Dam. Several human MMR proteins have been identified based on their homology to E. coli MMR proteins. These include human homologs of MutS and MutL. Although E. coli MutS and MutL proteins are homodimers, human MutS and MutL homologs are heterodimers. The role of hemimethylated dGATC sites as a signal for strand discrimination is not conserved from E. coli to human. Human MMR is presumed to be nick-directed in vivo, and is thought to discriminate daughter and template strands using a strand-specific nick.

Genes:
  AMEC673_04320: DNA mismatch repair protein MutS [K03555]
  mutL (AMEC673_17945): DNA mismatch repair protein [K03572]
  AMEC673_02695: DNA mismatch repair protein [K03573]
  AMEC673_00765: DNA helicase II [K03657; EC 5.6.2.4]
  AMEC673_15595: UvrD/REP helicase [K03657; EC 5.6.2.4]
  AMEC673_07720: exodeoxyribonuclease I [K01141; EC 3.1.11.1]
  AMEC673_13100: exonuclease VII, large subunit [K03601; EC 3.1.11.6]
  AMEC673_12700: exodeoxyribonuclease VII small subunit [K03602; EC 3.1.11.6]
  AMEC673_03425: single-stranded-DNA-specific exonuclease RecJ [K07462; EC 3.1.-.-]
  AMEC673_00955: single-strand binding protein [K03111]
  AMEC673_04630: DNA polymerase III subunit alpha [K02337; EC 2.7.7.7]
  AMEC673_00010: DNA polymerase III subunit beta [K02338; EC 2.7.7.7]
  AMEC673_12535: DNA polymerase III subunits gamma and tau [K02343; EC 2.7.7.7]
  AMEC673_08695: putative DNA polymerase III subunit delta [K02340; EC 2.7.7.7]
  AMEC673_08030: DNA polymerase III subunit delta [K02341; EC 2.7.7.7]
  AMEC673_07835: DNA polymerase III subunit epsilon [K02342; EC 2.7.7.7]
  AMEC673_16620: putative DNA polymerase [K02342; EC 2.7.7.7]
  AMEC673_15390: DNA polymerase III subunit chi [K02339; EC 2.7.7.7]
  AMEC673_09315: NAD-dependent DNA ligase [K01972; EC 6.5.1.2]
  AMEC673_01755: DNA adenine methylase [K06223; EC 2.1.1.72]
